EMBL GEMs Sinomonas humi MUSC 117: Cell Envelope Biosynthesis
Organism: Sinomonas humi MUSC 117
103 reactions and 41 genes.
The model file names no subsystems; reactions are grouped by the subsystem or pathway that their identifiers have in BiGG, VMH, KEGG or MetaCyc, so a group may be only a fragment of its pathway.

1. 3-oxoacyl-[acyl-carrier-protein] reductase (n-C4:0) (3OAR40), EC 1.1.1.100
   Acetoacetyl-ACP + H+ + NADPH <-> (3R)-3-Hydroxyacyl-[acyl-carrier protein] + NADP+  (cytosol)
   Genes: WP_043119888.1 or WP_043120383.1 or WP_043128120.1 or WP_052206952.1

2. 3-hydroxyacyl-[acyl-carrier-protein] dehydratase (n-C4:0) (3HAD40), EC 4.2.1.58
   (3R)-3-Hydroxyacyl-[acyl-carrier protein] -> But-2-enoyl-[acyl-carrier protein] + H2O  (cytosol)

3. Enoyl-[acyl-carrier-protein] reductase (NADPH) (n-C4:0) (EAR40y), EC 2.3.1.86
   But-2-enoyl-[acyl-carrier protein] + H+ + NADPH -> Butyryl-ACP (n-C4:0ACP) + NADP+  (cytosol)

4. 3-oxoacyl-[acyl-carrier-protein] synthase (n-C6:0) (3OAS60), EC 2.3.1.86
   Butyryl-ACP (n-C4:0ACP) + H+ + Malonyl-[acyl-carrier protein] -> 3-Oxohexanoyl-[acyl-carrier protein] + Acyl carrier protein + CO2  (cytosol)
   Genes: WP_043121544.1 or WP_043127789.1

5. 3-oxoacyl-[acyl-carrier-protein] reductase (n-C6:0) (3OAR60), EC 2.3.1.86
   3-Oxohexanoyl-[acyl-carrier protein] + H+ + NADPH <-> (R)-3-Hydroxyhexanoyl-[acyl-carrier protein] + NADP+  (cytosol)
   Genes: WP_043119888.1 or WP_043120383.1 or WP_043128120.1 or WP_052206952.1

6. 3-hydroxyacyl-[acyl-carrier-protein] dehydratase (n-C6:0) (3HAD60), EC 4.2.1.59
   (R)-3-Hydroxyhexanoyl-[acyl-carrier protein] -> H2O + Trans-Hex-2-enoyl-[acyl-carrier protein]  (cytosol)

7. Enoyl-[acyl-carrier-protein] reductase (NADH) (n-C6:0) (EAR60x), EC 2.3.1.-
   H+ + NADH + Trans-Hex-2-enoyl-[acyl-carrier protein] -> Hexanoyl-ACP (n-C6:0ACP) + NAD+  (cytosol)

8. 3-oxoacyl-[acyl-carrier-protein] synthase (n-C8:0) (3OAS80), EC 2.3.1.86
   H+ + Hexanoyl-ACP (n-C6:0ACP) + Malonyl-[acyl-carrier protein] -> 3-Oxooctanoyl-[acyl-carrier protein] + Acyl carrier protein + CO2  (cytosol)
   Genes: WP_043121544.1 or WP_043127789.1

9. 3-oxoacyl-[acyl-carrier-protein] reductase (n-C8:0) (3OAR80), EC 2.3.1.86
   3-Oxooctanoyl-[acyl-carrier protein] + H+ + NADPH <-> (R)-3-Hydroxyoctanoyl-[acyl-carrier protein] + NADP+  (cytosol)
   Genes: WP_043119888.1 or WP_043120383.1 or WP_043128120.1 or WP_052206952.1

10. Acyl-[acyl-carrier-protein] synthetase (n-C14:0) (AACPS1), EC 6.2.1.20
   Acyl carrier protein + ATP + Tetradecanoate (n-C14:0) -> AMP + Myristoyl-ACP (n-C14:0ACP) + Diphosphate  (cytosol)

11. 3-oxoacyl-[acyl-carrier-protein] synthase (n-C16:0) (3OAS160), EC 2.3.1.86
   H+ + Malonyl-[acyl-carrier protein] + Myristoyl-ACP (n-C14:0ACP) -> 3-Oxohexadecanoyl-[acyl-carrier protein] + Acyl carrier protein + CO2  (cytosol)
   Genes: WP_043121544.1 or WP_043127789.1

12. 3-oxoacyl-[acyl-carrier-protein] reductase (n-C16:0) (3OAR160), EC 2.3.1.86
   3-Oxohexadecanoyl-[acyl-carrier protein] + H+ + NADPH <-> R-3-hydroxypalmitoyl-[acyl-carrier protein] + NADP+  (cytosol)
   Genes: WP_043119888.1 or WP_043120383.1 or WP_043128120.1 or WP_052206952.1

13. 3-hydroxyacyl-[acyl-carrier-protein] dehydratase (n-C16:0) (3HAD160), EC 4.2.1.59
   R-3-hydroxypalmitoyl-[acyl-carrier protein] -> H2O + Trans-Hexadec-2-enoyl-[acyl-carrier protein]  (cytosol)

14. Enoyl-[acyl-carrier-protein] reductase (NADPH) (n-C16:0) (EAR160y), EC 1.3.1.10
   H+ + NADPH + Trans-Hexadec-2-enoyl-[acyl-carrier protein] -> NADP+ + Palmitoyl-ACP (n-C16:0ACP)  (cytosol)

15. 3-oxoacyl-[acyl-carrier-protein] synthase (n-C18:0) (3OAS180), EC 2.3.1.41
   H+ + Malonyl-[acyl-carrier protein] + Palmitoyl-ACP (n-C16:0ACP) -> 3-Oxooctadecanoyl-[acyl-carrier protein] + Acyl carrier protein + CO2  (cytosol)
   Genes: WP_043121544.1 or WP_043127789.1

16. 3-oxoacyl-[acyl-carrier-protein] reductase (n-C18:0) (3OAR180), EC 1.1.1.100
   3-Oxooctadecanoyl-[acyl-carrier protein] + H+ + NADPH <-> (R)-3-Hydroxyoctadecanoyl-[acyl-carrier protein] + NADP+  (cytosol)
   Genes: WP_043119888.1 or WP_043120383.1 or WP_043128120.1 or WP_052206952.1

17. 3-hydroxyacyl-[acyl-carrier-protein] dehydratase (n-C18:0) (3HAD180), EC 4.2.1.61
   (R)-3-Hydroxyoctadecanoyl-[acyl-carrier protein] -> H2O + Trans-octadec-2-enoyl-[acyl-carrier protein]  (cytosol)

18. Enoyl-[acyl-carrier-protein] reductase (NADH) (n-C18:0) (EAR180x), EC 1.3.1.9
   H+ + NADH + Trans-octadec-2-enoyl-[acyl-carrier protein] -> NAD+ + Octadecanoyl-ACP (n-C18:0ACP)  (cytosol)

19. Acyl-[acyl-carrier-protein] synthetase  (n-C12:0) (AACPS7), EC 6.2.1.
   Acyl carrier protein + ATP + Dodecanoate (n-C12:0) -> AMP + Dodecanoyl-ACP (n-C12:0ACP) + Diphosphate  (cytosol)

20. 3-oxoacyl-[acyl-carrier-protein] synthase (n-C14:0) (3OAS140), EC 2.3.1.86
   Dodecanoyl-ACP (n-C12:0ACP) + H+ + Malonyl-[acyl-carrier protein] -> 3-Oxotetradecanoyl-[acyl-carrier protein] + Acyl carrier protein + CO2  (cytosol)
   Genes: WP_043121544.1 or WP_043127789.1

21. 3-oxoacyl-[acyl-carrier-protein] reductase (n-C14:0) (3OAR140), EC 2.3.1.86
   3-Oxotetradecanoyl-[acyl-carrier protein] + H+ + NADPH <-> (R)-3-Hydroxytetradecanoyl-[acyl-carrier protein] + NADP+  (cytosol)
   Genes: WP_043119888.1 or WP_043120383.1 or WP_043128120.1 or WP_052206952.1

22. Acyl-[acyl-carrier-protein] synthetase  (n-C10:0) (AACPS8), EC 6.2.1.20
   Acyl carrier protein + ATP + Decanoate (n-C10:0) -> AMP + Decanoyl-ACP (n-C10:0ACP) + Diphosphate  (cytosol)

23. 3-oxoacyl-[acyl-carrier-protein] synthase (n-C12:0) (3OAS120), EC 2.3.1.86
   Decanoyl-ACP (n-C10:0ACP) + H+ + Malonyl-[acyl-carrier protein] -> 3-Oxododecanoyl-[acyl-carrier protein] + Acyl carrier protein + CO2  (cytosol)
   Genes: WP_043121544.1 or WP_043127789.1

24. 3-oxoacyl-[acyl-carrier-protein] reductase (n-C12:0) (3OAR120), EC 2.3.1.86
   3-Oxododecanoyl-[acyl-carrier protein] + H+ + NADPH <-> (R)-3-Hydroxydodecanoyl-[acyl-carrier protein] + NADP+  (cytosol)
   Genes: WP_043119888.1 or WP_043120383.1 or WP_043128120.1 or WP_052206952.1

25. Acyl-[acyl-carrier-protein] synthetase  (n-C8:0) (AACPS9), EC 6.2.1.
   Acyl carrier protein + ATP + Octanoate (n-C8:0) -> AMP + Octanoyl-ACP (n-C8:0ACP) + Diphosphate  (cytosol)

26. 3-oxoacyl-[acyl-carrier-protein] synthase (n-C10:0) (3OAS100), EC 2.3.1.86
   H+ + Malonyl-[acyl-carrier protein] + Octanoyl-ACP (n-C8:0ACP) -> 3-Oxodecanoyl-[acyl-carrier protein] + Acyl carrier protein + CO2  (cytosol)
   Genes: WP_043121544.1 or WP_043127789.1

27. 3-oxoacyl-[acyl-carrier-protein] reductase (n-C10:0) (3OAR100), EC 2.3.1.86
   3-Oxodecanoyl-[acyl-carrier protein] + H+ + NADPH <-> (R)-3-Hydroxydecanoyl-[acyl-carrier protein] + NADP+  (cytosol)
   Genes: WP_043119888.1 or WP_043120383.1 or WP_043128120.1 or WP_052206952.1

28. 3-hydroxyacyl-[acyl-carrier-protein] dehydratase (n-C10:0) (3HAD100), EC 4.2.1.59
   (R)-3-Hydroxydecanoyl-[acyl-carrier protein] -> H2O + Trans-Dec-2-enoyl-[acyl-carrier protein]  (cytosol)

29. Trans-2-decenoyl-ACP isomerase (T2DECAI)
   Trans-Dec-2-enoyl-[acyl-carrier protein] <-> Cis-dec-3-enoyl-[acyl-carrier protein] (n-C10:1)  (cytosol)

30. 3-oxoacyl-[acyl-carrier-protein] synthase (n-C12:1) (3OAS121), EC 2.3.1.41
   Cis-dec-3-enoyl-[acyl-carrier protein] (n-C10:1) + H+ + Malonyl-[acyl-carrier protein] -> 3-oxo-cis-dodec-5-enoyl-[acyl-carrier protein] + Acyl carrier protein + CO2  (cytosol)
   Genes: WP_043121544.1 or WP_043127789.1

31. 3-oxoacyl-[acyl-carrier-protein] reductase (n-C12:1) (3OAR121), EC 1.1.1.100
   3-oxo-cis-dodec-5-enoyl-[acyl-carrier protein] + H+ + NADPH -> (R)-3-hydroxy-cis-dodec-5-enoyl-[acyl-carrier protein] + NADP+  (cytosol)
   Genes: WP_043119888.1 or WP_043120383.1 or WP_043128120.1 or WP_052206952.1

32. 3-hydroxyacyl-[acyl-carrier-protein] dehydratase (n-C12:1) (3HAD121), EC 4.2.1.61
   (R)-3-hydroxy-cis-dodec-5-enoyl-[acyl-carrier protein] -> H2O + Trans-3-cis-5-dodecenoyl-[acyl-carrier protein]  (cytosol)

33. Enoyl-[acyl-carrier-protein] reductase (NADH) (n-C12:1) (EAR121x), EC 1.3.1.9
   H+ + NADH + Trans-3-cis-5-dodecenoyl-[acyl-carrier protein] -> Cis-dodec-5-enoyl-[acyl-carrier protein] (n-C12:1) + NAD+  (cytosol)

34. 3-oxoacyl-[acyl-carrier-protein] synthase (n-C14:1) (3OAS141), EC 2.3.1.41
   Cis-dodec-5-enoyl-[acyl-carrier protein] (n-C12:1) + H+ + Malonyl-[acyl-carrier protein] -> 3-oxo-cis-myristol-7-eoyl-[acyl-carrier protein] + Acyl carrier protein + CO2  (cytosol)
   Genes: WP_043121544.1 or WP_043127789.1

35. 3-oxoacyl-[acyl-carrier-protein] reductase (n-C14:1) (3OAR141), EC 1.1.1.100
   3-oxo-cis-myristol-7-eoyl-[acyl-carrier protein] + H+ + NADPH -> (R)-3-hydroxy-cis-myristol-7-eoyl-[acyl-carrier protein] + NADP+  (cytosol)
   Genes: WP_043119888.1 or WP_043120383.1 or WP_043128120.1 or WP_052206952.1

36. 3-hydroxyacyl-[acyl-carrier-protein] dehydratase (n-C14:1) (3HAD141), EC 4.2.1.61
   (R)-3-hydroxy-cis-myristol-7-eoyl-[acyl-carrier protein] -> H2O + Trans-3-cis-7-myristoleoyl-[acyl-carrier protein]  (cytosol)

37. Enoyl-[acyl-carrier-protein] reductase (NADPH) (n-C14:1) (EAR141y), EC 1.3.1.10
   H+ + NADPH + Trans-3-cis-7-myristoleoyl-[acyl-carrier protein] -> NADP+ + Cis-tetradec-7-enoyl-[acyl-carrier protein] (n-C14:1)  (cytosol)

38. 3-oxoacyl-[acyl-carrier-protein] synthase (n-C16:1) (3OAS161), EC 2.3.1.41
   H+ + Malonyl-[acyl-carrier protein] + Cis-tetradec-7-enoyl-[acyl-carrier protein] (n-C14:1) -> 3-oxo-cis-palm-9-eoyl-[acyl-carrier protein] + Acyl carrier protein + CO2  (cytosol)
   Genes: WP_043121544.1 or WP_043127789.1

39. 3-oxoacyl-[acyl-carrier-protein] reductase (n-C16:1) (3OAR161), EC 1.1.1.100
   3-oxo-cis-palm-9-eoyl-[acyl-carrier protein] + H+ + NADPH -> (R)-3-hydroxy-cis-palm-9-eoyl-[acyl-carrier protein] + NADP+  (cytosol)
   Genes: WP_043119888.1 or WP_043120383.1 or WP_043128120.1 or WP_052206952.1

40. 3-hydroxyacyl-[acyl-carrier-protein] dehydratase (n-C16:1) (3HAD161), EC 4.2.1.61
   (R)-3-hydroxy-cis-palm-9-eoyl-[acyl-carrier protein] -> H2O + Trans-3-cis-9-palmitoleoyl-[acyl-carrier protein]  (cytosol)

41. Enoyl-[acyl-carrier-protein] reductase (NADPH) (n-C16:1) (EAR161y), EC 1.3.1.10
   H+ + NADPH + Trans-3-cis-9-palmitoleoyl-[acyl-carrier protein] -> Cis-hexadec-9-enoyl-[acyl-carrier protein] (n-C16:1) + NADP+  (cytosol)

42. 3-oxoacyl-[acyl-carrier-protein] synthase (n-C18:1) (3OAS181), EC 2.3.1.179
   H+ + Cis-hexadec-9-enoyl-[acyl-carrier protein] (n-C16:1) + Malonyl-[acyl-carrier protein] -> 3-oxo-cis-vacc-11-enoyl-[acyl-carrier protein] + Acyl carrier protein + CO2  (cytosol)
   Genes: WP_043121544.1 or WP_043127789.1

43. 3-oxoacyl-[acyl-carrier-protein] reductase (n-C18:1) (3OAR181), EC 1.1.1.100
   3-oxo-cis-vacc-11-enoyl-[acyl-carrier protein] + H+ + NADPH -> (R)-3-hydroxy-cis-vacc-11-enoyl-[acyl-carrier protein] + NADP+  (cytosol)
   Genes: WP_043119888.1 or WP_043120383.1 or WP_043128120.1 or WP_052206952.1

44. 3-hydroxyacyl-[acyl-carrier-protein] dehydratase (n-C18:1) (3HAD181), EC 4.2.1.61
   (R)-3-hydroxy-cis-vacc-11-enoyl-[acyl-carrier protein] -> H2O + Trans-3-cis-11-vacceoyl-[acyl-carrier protein]  (cytosol)

45. Enoyl-[acyl-carrier-protein] reductase (NADH) (n-C18:1) (EAR181x), EC 1.3.1.9
   H+ + NADH + Trans-3-cis-11-vacceoyl-[acyl-carrier protein] -> NAD+ + Cis-octadec-11-enoyl-[acyl-carrier protein] (n-C18:1)  (cytosol)

46. D-alanine-D-alanine ligase (reversible) (ALAALAr), EC 6.3.2.4
   2 D-Alanine + ATP <-> ADP + D-Alanyl-D-alanine + H+ + Phosphate  (cytosol)
   Genes: WP_081998715.1

47. UDP-N-acetylmuramoyl-L-alanyl-D-glutamyl-meso-2,6-diaminopimeloyl-D-alanyl-D-alanine synthetase (UGMDDS), EC 6.3.2.10
   D-Alanyl-D-alanine + ATP + UDP-N-acetylmuramoyl-L-alanyl-D-gamma-glutamyl-meso-2,6-diaminopimelate -> ADP + H+ + Phosphate + UDP-N-acetylmuramoyl-L-alanyl-D-glutamyl-meso-2,6-diaminopimeloyl-D-alanyl-D-alanine  (cytosol)
   Genes: WP_043123085.1

48. Phospho-N-acetylmuramoyl-pentapeptide-transferase (meso-2,6-diaminopimelate) (PAPPT3), EC 2.7.8.13
   Undecaprenyl phosphate + UDP-N-acetylmuramoyl-L-alanyl-D-glutamyl-meso-2,6-diaminopimeloyl-D-alanyl-D-alanine -> Undecaprenyl-diphospho-N-acetylmuramoyl-L-alanyl-D-glutamyl-meso-2,6-diaminopimeloyl-D-alanyl-D-alanine + UMP  (cytosol)
   Genes: WP_043123082.1

49. UDP-N-acetylglucosamine-N-acetylmuramyl-(pentapeptide)pyrophosphoryl-undecaprenol N-acetylglucosamine transferase (UAGPT3), EC 2.4.1.227
   UDP-N-acetyl-D-glucosamine + Undecaprenyl-diphospho-N-acetylmuramoyl-L-alanyl-D-glutamyl-meso-2,6-diaminopimeloyl-D-alanyl-D-alanine -> H+ + Undecaprenyl-diphospho-N-acetylmuramoyl-(N-acetylglucosamine)-L-ala-D-glu-meso-2,6-diaminopimeloyl-D-ala-D-ala + UDP  (cytosol)
   Genes: WP_043123256.1 or WP_081998671.1

50. Ethanolamine ammonia-lyase (ETHAAL), EC 4.3.1.7
   Ethanolamine -> Acetaldehyde + Ammonium  (cytosol)

51. Fatty-acid-CoA ligase (decanoate transport via vectoral Co-A coupling) (FACOAL100t2pp)
   ATP [cytosol] + CoA [cytosol] + Decanoate (n-C10:0) [periplasm] + H+ [periplasm] -> AMP [cytosol] + Decanoyl-CoA (n-C10:0CoA) [cytosol] + H+ [cytosol] + Diphosphate [cytosol]
   Genes: WP_043119437.1 or WP_043125108.1 or WP_043125963.1 or WP_052207462.1

52. Fatty-acid-CoA thioesterase (decanoate) (FACOAE100), EC 3.1.2.2
   Decanoyl-CoA (n-C10:0CoA) + H2O -> CoA + Decanoate (n-C10:0) + H+  (cytosol)
   Genes: WP_043127687.1

53. Fatty-acid-CoA ligase (dodecanoate transport via vectoral Co-A coupling) (FACOAL120t2pp)
   ATP [cytosol] + CoA [cytosol] + Dodecanoate (n-C12:0) [periplasm] + H+ [periplasm] -> AMP [cytosol] + Dodecanoyl-CoA (n-C12:0CoA) [cytosol] + H+ [cytosol] + Diphosphate [cytosol]
   Genes: WP_043119437.1 or WP_043125108.1 or WP_043125963.1 or WP_052207462.1

54. Fatty-acid-CoA thioesterase (dodecanoate) (FACOAE120), EC 3.1.2.2
   Dodecanoyl-CoA (n-C12:0CoA) + H2O -> CoA + Dodecanoate (n-C12:0) + H+  (cytosol)
   Genes: WP_043127687.1

55. Fatty-acid-CoA ligase (tetradecanoate transport via vectoral Co-A coupling) (FACOAL140t2pp)
   ATP [cytosol] + CoA [cytosol] + H+ [periplasm] + Tetradecanoate (n-C14:0) [periplasm] -> AMP [cytosol] + H+ [cytosol] + Diphosphate [cytosol] + Tetradecanoyl-CoA (n-C14:0CoA) [cytosol]
   Genes: WP_043119437.1 or WP_043125108.1 or WP_043125963.1 or WP_052207462.1

56. Fatty-acid-CoA thioesterase (tetradecanoate) (FACOAE140), EC 3.1.2.2
   H2O + Tetradecanoyl-CoA (n-C14:0CoA) -> CoA + H+ + Tetradecanoate (n-C14:0)  (cytosol)
   Genes: WP_043121669.1 or WP_043127687.1

57. Fatty-acid-CoA ligase (tetradecenoate transport via vectoral Co-A coupling) (FACOAL141t2pp)
   ATP [cytosol] + CoA [cytosol] + H+ [periplasm] + Tetradecenoate (n-C14:1) [periplasm] -> AMP [cytosol] + H+ [cytosol] + Diphosphate [cytosol] + Tetradecenoyl-CoA (n-C14:1CoA) [cytosol]
   Genes: WP_043119437.1 or WP_043125108.1 or WP_043125963.1 or WP_052207462.1

58. Fatty-acid-CoA thioesterase (tetradecenoate) (FACOAE141)
   H2O + Tetradecenoyl-CoA (n-C14:1CoA) -> CoA + H+ + Tetradecenoate (n-C14:1)  (cytosol)
   Genes: WP_043127687.1

59. Fatty-acid-CoA ligase (hexadecanoate transport via vectoral Co-A coupling) (FACOAL160t2pp)
   ATP [cytosol] + CoA [cytosol] + H+ [periplasm] + Hexadecanoate (n-C16:0) [periplasm] -> AMP [cytosol] + H+ [cytosol] + Palmitoyl-CoA (n-C16:0CoA) [cytosol] + Diphosphate [cytosol]
   Genes: WP_043119437.1 or WP_043125108.1 or WP_043125963.1 or WP_052207462.1

60. Fatty-acid-CoA thioesterase (hexadecanoate) (FACOAE160), EC 3.1.2.22
   H2O + Palmitoyl-CoA (n-C16:0CoA) -> CoA + H+ + Hexadecanoate (n-C16:0)  (cytosol)
   Genes: WP_043121669.1 or WP_043127687.1

61. Fatty-acid-CoA ligase (hexadecenoate transport via vectoral Co-A coupling) (FACOAL161t2pp)
   ATP [cytosol] + CoA [cytosol] + H+ [periplasm] + Hexadecenoate (n-C16:1) [periplasm] -> AMP [cytosol] + H+ [cytosol] + Hexadecenoyl-CoA (n-C16:1CoA) [cytosol] + Diphosphate [cytosol]
   Genes: WP_043119437.1 or WP_043125108.1 or WP_043125963.1 or WP_052207462.1

62. Fatty-acid-CoA thioesterase (hexadecenoate) (FACOAE161)
   H2O + Hexadecenoyl-CoA (n-C16:1CoA) -> CoA + H+ + Hexadecenoate (n-C16:1)  (cytosol)
   Genes: WP_043121669.1 or WP_043127687.1

63. Fatty-acid-CoA ligase (octadecanoate transport via vectoral Co-A coupling) (FACOAL180t2pp)
   ATP [cytosol] + CoA [cytosol] + H+ [periplasm] + Octadecanoate (n-C18:0) [periplasm] -> AMP [cytosol] + H+ [cytosol] + Diphosphate [cytosol] + Stearoyl-CoA (n-C18:0CoA) [cytosol]
   Genes: WP_043119437.1 or WP_043125108.1 or WP_043125963.1 or WP_052207462.1

64. Fatty-acid-CoA thioesterase (octadecanoate) (FACOAE180), EC 3.1.2.2
   H2O + Stearoyl-CoA (n-C18:0CoA) -> CoA + H+ + Octadecanoate (n-C18:0)  (cytosol)
   Genes: WP_043127687.1

65. Fatty-acid-CoA ligase (octadecenoate transport via vectoral Co-A coupling) (FACOAL181t2pp)
   ATP [cytosol] + CoA [cytosol] + H+ [periplasm] + Octadecenoate (n-C18:1) [periplasm] -> AMP [cytosol] + H+ [cytosol] + Octadecenoyl-CoA (n-C18:1CoA) [cytosol] + Diphosphate [cytosol]
   Genes: WP_043119437.1 or WP_043125108.1 or WP_043125963.1 or WP_052207462.1

66. Fatty-acid-CoA thioesterase (octadecenoate) (FACOAE181)
   H2O + Octadecenoyl-CoA (n-C18:1CoA) -> CoA + H+ + Octadecenoate (n-C18:1)  (cytosol)
   Genes: WP_043127687.1

67. Fatty-acid-CoA ligase (hexanoate transport via vectoral Co-A coupling) (FACOAL60t2pp)
   ATP [cytosol] + CoA [cytosol] + H+ [periplasm] + Hexanoate (n-C6:0) [periplasm] -> AMP [cytosol] + H+ [cytosol] + Hexanoyl-CoA (n-C6:0CoA) [cytosol] + Diphosphate [cytosol]
   Genes: WP_043119437.1 or WP_043125108.1 or WP_043125963.1 or WP_052207462.1

68. Fatty-acid-CoA thioesterase (hexanoate) (FACOAE60)
   H2O + Hexanoyl-CoA (n-C6:0CoA) -> CoA + H+ + Hexanoate (n-C6:0)  (cytosol)
   Genes: WP_043127687.1

69. Fatty-acid-CoA ligase (octanoate transport via vectoral Co-A coupling) (FACOAL80t2pp)
   ATP [cytosol] + CoA [cytosol] + H+ [periplasm] + Octanoate (n-C8:0) [periplasm] -> AMP [cytosol] + H+ [cytosol] + Octanoyl-CoA (n-C8:0CoA) [cytosol] + Diphosphate [cytosol]
   Genes: WP_043119437.1 or WP_043125108.1 or WP_043125963.1 or WP_052207462.1

70. Fatty-acid-CoA thioesterase (octanoate) (FACOAE80)
   H2O + Octanoyl-CoA (n-C8:0CoA) -> CoA + H+ + Octanoate (n-C8:0)  (cytosol)
   Genes: WP_043127687.1

71. Glucosamine-1-phosphate N-acetyltransferase (G1PACT), EC 2.3.1.157
   Acetyl-CoA + D-Glucosamine 1-phosphate -> N-Acetyl-D-glucosamine 1-phosphate + CoA + H+  (cytosol)
   Genes: WP_081998529.1

72. UDP-N-acetylglucosamine diphosphorylase (UAGDP), EC 2.7.7.23
   N-Acetyl-D-glucosamine 1-phosphate + H+ + UTP -> Diphosphate + UDP-N-acetyl-D-glucosamine  (cytosol)
   Genes: WP_081998529.1

73. UDP-N-acetylglucosamine 1-carboxyvinyltransferase (UAGCVT), EC 2.5.1.7
   Phosphoenolpyruvate + UDP-N-acetyl-D-glucosamine -> Phosphate + UDP-N-acetyl-3-O-(1-carboxyvinyl)-D-glucosamine  (cytosol)
   Genes: WP_043123871.1 or WP_043127880.1

74. UDP-N-acetylenolpyruvoylglucosamine reductase (UAPGR), EC 1.3.1.98
   H+ + NADPH + UDP-N-acetyl-3-O-(1-carboxyvinyl)-D-glucosamine -> NADP+ + UDP-N-acetylmuramate  (cytosol)
   Genes: WP_043125070.1

75. UDP-N-acetylmuramoyl-L-alanine synthetase (UAMAS), EC 6.3.2.8
   L-Alanine + ATP + UDP-N-acetylmuramate -> ADP + H+ + Phosphate + UDP-N-acetylmuramoyl-L-alanine  (cytosol)
   Genes: WP_043123254.1

76. UDP-N-acetylmuramoyl-L-alanyl-D-glutamate synthetase (UAMAGS), EC 6.3.2.9
   ATP + D-Glutamate + UDP-N-acetylmuramoyl-L-alanine -> ADP + H+ + Phosphate + UDP-N-acetylmuramoyl-L-alanyl-D-glutamate  (cytosol)
   Genes: WP_043123079.1

77. UDP-N-acetylmuramoyl-L-alanyl-D-glutamyl-meso-2,6-diaminopimelate synthetase (UAAGDS), EC 6.3.2.13
   Meso-2,6-Diaminoheptanedioate + ATP + UDP-N-acetylmuramoyl-L-alanyl-D-glutamate -> ADP + H+ + Phosphate + UDP-N-acetylmuramoyl-L-alanyl-D-gamma-glutamyl-meso-2,6-diaminopimelate  (cytosol)
   Genes: WP_081998430.1

78. Alpha-D-glucose cytidylyltransferase (G1PCTYT), EC 2.7.7.33
   CTP + D-Glucose 1-phosphate + H+ <-> Diphosphate + CDP-glucose  (cytosol)

79. CDP glucose 4 6 dehydratase (CDPGLC46DH), EC 4.2.1.45
   CDP-glucose -> H2O + CDP-4-dehydro-6-deoxy-D-glucose  (cytosol)

80. CDP 4 dehydro 6 deoxyglucose reductase (CDP4D6DGLCRx)
   H+ + NADH + CDP-4-dehydro-6-deoxy-D-glucose -> H2O + NAD+ + CDP-4-dehydro-3-6-dideoxy-D-glucose  (cytosol)

81. CDP abequose synthase (CDPABEQS)
   H+ + NADH + CDP-4-dehydro-3-6-dideoxy-D-glucose -> NAD+ + CDP-abequose  (cytosol)

82. Abequosyl transferase (UDCPAT)
   CDP-abequose + Undecaprenyl diphosphate galactose-rhamnose-mannose -> CDP + H+ + Undecaprenyl diphosphate galactose-rhamnose-mannose-abequose  (cytosol)

83. O-antigen Acetyl-Transferase (OACT)
   Acetyl-CoA + Undecaprenyl diphosphate galactose-rhamnose-mannose-abequose -> CoA + Undecaprenyl diphosphate galactose-rhamnose-mannose-abequose-acetyl  (cytosol)

84. Glucose-1-phosphate thymidylyltransferase (G1PTT), EC 2.7.7.24
   DTTP + D-Glucose 1-phosphate + H+ -> DTDPglucose + Diphosphate  (cytosol)
   Genes: WP_043127372.1 or WP_043127408.1

85. DTDPglucose 4,6-dehydratase (TDPGDH), EC 4.2.1.46
   DTDPglucose -> DTDP-4-dehydro-6-deoxy-D-glucose + H2O  (cytosol)
   Genes: WP_043124697.1 or WP_043127375.1 or WP_043127401.1 or WP_043127406.1

86. DTDP-4-dehydrorhamnose 3,5-epimerase (TDPDRE), EC 5.1.3.13
   DTDP-4-dehydro-6-deoxy-D-glucose -> DTDP-4-dehydro-6-deoxy-L-mannose  (cytosol)

87. DTDP-4-dehydrorhamnose reductase (TDPDRR), EC 1.1.1.133
   DTDP-4-dehydro-6-deoxy-L-mannose + H+ + NADPH -> DTDP-L-rhamnose + NADP+  (cytosol)
   Genes: WP_043127472.1

88. Rhamnosyl transferase (UDCPRT)
   DTDP-L-rhamnose + Undecaprenyl diphosphate galactose -> DTDP + H+ + Undecaprenyl diphosphate galactose-rhamnose  (cytosol)

89. Mannosyl transferase (UDCPMT)
   GDP-D-mannose + Undecaprenyl diphosphate galactose-rhamnose -> GDP + H+ + Undecaprenyl diphosphate galactose-rhamnose-mannose  (cytosol)

90. UTP-glucose-1-phosphate uridylyltransferase (irreversible) (GALUi), EC 2.7.7.9
   D-Glucose 1-phosphate + H+ + UTP -> Diphosphate + UDPglucose  (cytosol)
   Genes: WP_043120007.1

91. UDPglucose 6-dehydrogenase (UDPGD), EC 1.1.1.22
   H2O + 2 NAD+ + UDPglucose -> 3 H+ + 2 NADH + UDP-D-glucuronate  (cytosol)
   Genes: WP_043123525.1

92. Glutamine-fructose-6-phosphate transaminase (GF6PTA), EC 2.6.1.16
   D-Fructose 6-phosphate + L-Glutamine -> D-Glucosamine 6-phosphate + L-Glutamate  (cytosol)
   Genes: WP_043120061.1 or WP_043120633.1

93. Phosphoglucosamine mutase (PGAMT), EC 5.4.2.10
   D-Glucosamine 1-phosphate <-> D-Glucosamine 6-phosphate  (cytosol)

94. Glutamate racemase (GLUR), EC 5.1.1.3
   D-Glutamate <-> L-Glutamate  (cytosol)
   Genes: WP_052206862.1

95. Mannose-1-phosphate guanylyltransferase (GDP) (MAN1PT2), EC 2.7.7.22
   GDP + H+ + D-Mannose 1-phosphate -> GDP-D-mannose + Phosphate  (cytosol)
   Genes: WP_043124388.1

96. Myo-inositol 1-phosphatase (MI1PP), EC 3.1.3.25
   H2O + 1D-myo-Inositol 1-phosphate -> Myo-Inositol + Phosphate  (cytosol)
   Genes: WP_043122184.1 or WP_043126367.1

97. Murein polymerizing transglycosylase (MPTGex)
   2 Undecaprenyl-diphospho-N-acetylmuramoyl-(N-acetylglucosamine)-L-ala-D-glu-meso-2,6-diaminopimeloyl-D-ala-D-ala -> 2 H+ + Two linked disacharide pentapeptide murein units (uncrosslinked, middle of chain) + 2 Undecaprenyl diphosphate  (extracellular space)
   Genes: WP_043120610.1

98. Murein crosslinking transpeptidase 1A:(A2pm->D-ala) (periplasm) (MCTP1Aex)
   Two linked disacharide pentapeptide murein units (uncrosslinked, middle of chain) -> D-Alanine + Two disacharide linked murein units, pentapeptide crosslinked tetrapeptide (A2pm->D-ala) (middle of chain)  (extracellular space)
   Genes: WP_043120610.1

99. Murein crosslinking transpeptidase 1B:(A2pm->A2pm) (periplasm) (MCTP1Bex)
   Two linked disacharide pentapeptide murein units (uncrosslinked, middle of chain) -> D-Alanyl-D-alanine + Two disacharide linked murein units, pentapeptide corsslinked tripeptide (A2pm->A2pm) (middle of chain)  (extracellular space)
   Genes: WP_043120610.1

100. Murein polymerizing transglycosylase 2 (three linked units) (MPTG2ex)
   Two linked disacharide pentapeptide murein units (uncrosslinked, middle of chain) + Undecaprenyl-diphospho-N-acetylmuramoyl-(N-acetylglucosamine)-L-ala-D-glu-meso-2,6-diaminopimeloyl-D-ala-D-ala -> H+ + Three linked disacharide pentapeptide murein units (uncrosslinked, middle of chain) + Undecaprenyl diphosphate  (extracellular space)
   Genes: WP_043120610.1

101. Murein crosslinking transpeptidase 1A:(A2pm->D-ala) (periplasm) (MCTP2Aex)
   Three linked disacharide pentapeptide murein units (uncrosslinked, middle of chain) -> 2 D-Alanine + Three disacharide linked murein units (pentapeptide crosslinked tetrapeptide (A2pm->D-ala) tetrapeptide corsslinked tetrapeptide (A2pm->D-ala)) (middle of chain)  (extracellular space)
   Genes: WP_043120610.1

102. Undecaprenyl-diphosphatase (UDCPDP)
   H2O + Undecaprenyl diphosphate -> H+ + Phosphate + Undecaprenyl phosphate  (cytosol)
   Genes: WP_052207510.1

103. Undecaprenol-phosphate galactosephosphotransferase (UDCPGT)
   2 H+ + Undecaprenyl phosphate + UDPgalactose -> UMP + Undecaprenyl diphosphate galactose  (cytosol)

Genes: WP_043119888.1, WP_043120383.1, WP_043128120.1, WP_052206952.1, WP_043121544.1, WP_043127789.1, WP_081998715.1, WP_043127687.1, WP_043121669.1, WP_043119437.1, WP_043125108.1, WP_043125963.1, WP_052207462.1, WP_081998529.1, WP_043127372.1, WP_043127408.1, WP_043120007.1, WP_043120061.1, WP_043120633.1, WP_052206862.1, WP_043124388.1, WP_043120610.1, WP_043122184.1, WP_043126367.1, WP_043123082.1, WP_043127472.1, WP_043124697.1, WP_043127375.1, WP_043127401.1, WP_043127406.1, WP_081998430.1, WP_043123871.1, WP_043127880.1, WP_043123256.1, WP_081998671.1, WP_043123079.1, WP_043123254.1, WP_043125070.1, WP_052207510.1, WP_043123525.1, WP_043123085.1